AMP biosynthesis via de novo pathway in Acrocarpospora pleiomorpha

Class: Purine metabolism. Proteins placed by automatic annotation (unreviewed entries).

Sub-pathway: AMP from IMP
Step 1 of 2: adenylosuccinate synthase (EC 6.3.4.4). Genes: purA_1 (Aple_057070, A0A5M3XWZ3), purA_2 (Aple_087190, A0A5M3XXX3)
  IMP + L-aspartate + GTP = N(6)-(1,2-dicarboxyethyl)-AMP + GDP + phosphate + 2 H(+) [RHEA:15753]
Step 2 of 2: adenylosuccinate lyase (EC 4.3.2.2). Genes: Aple_086270 (A0A5M3Y434)
  (2S)-2-[5-amino-1-(5-phospho-beta-D-ribosyl)imidazole-4-carboxamido]succinate = 5-amino-1-(5-phospho-beta-D-ribosyl)imidazole-4-carboxamide + fumarate [RHEA:23920]
  N(6)-(1,2-dicarboxyethyl)-AMP = fumarate + AMP [RHEA:16853]
